A KEGG organism pathway
Organism: Marinobacter alkaliphilus (Prokaryotes > Bacteria > other Gammaproteobacteria > Marinobacter)
Genes are placed on KEGG's reference pathway by orthology. The organism may not use every step.

Reaction sequence 1:
1. Pimeloyl-[acyl-carrier protein] => 8-Amino-7-oxononanoate. Pimeloyl-[acyl-carrier protein] + L-Alanine <=> 8-Amino-7-oxononanoate + Acyl-carrier protein + CO2 (R10124, EC 2.3.1.47). Catalysed by 8-amino-7-oxononanoate synthase: bioF (PBN92_13785).
2. New starting compound: Pimeloyl-CoA => 8-Amino-7-oxononanoate. Pimeloyl-CoA + L-Alanine <=> 8-Amino-7-oxononanoate + CoA + CO2 (R03210, EC 2.3.1.47). Catalysed by 8-amino-7-oxononanoate synthase: bioF.
3. 8-Amino-7-oxononanoate => 7,8-Diaminononanoate. S-Adenosyl-L-methionine + 8-Amino-7-oxononanoate <=> S-Adenosyl-4-methylthio-2-oxobutanoate + 7,8-Diaminononanoate (R03231, EC 2.6.1.62). Catalysed by adenosylmethionine---8-amino-7-oxononanoate aminotransferase: PBN92_15325.
4. 7,8-Diaminononanoate => Dethiobiotin. ATP + 7,8-Diaminononanoate + CO2 <=> ADP + Orthophosphate + Dethiobiotin (R03182, EC 6.3.3.3). Catalysed by dethiobiotin synthetase: bioD (PBN92_13775).
5. Dethiobiotin => Biotin. Dethiobiotin + Sulfur donor + 2 S-Adenosyl-L-methionine + 2 e- + 2 H+ <=> Biotin + 2 L-Methionine + 2 5'-Deoxyadenosine (R01078, EC 2.8.1.6). Catalysed by biotin synthase: bioB (PBN92_13790).

Reaction sequence 2 (genes listed for only part of it):
1. Malonyl-[acyl-carrier protein] => Malonyl-[acp] methyl ester. S-Adenosyl-L-methionine + Malonyl-[acyl-carrier protein] <=> S-Adenosyl-L-homocysteine + Malonyl-[acp] methyl ester (R09543, EC 2.1.1.197). Catalysed by malonyl-CoA O-methyltransferase: bioC (PBN92_13780).
2. Malonyl-[acp] methyl ester => 3-Ketoglutaryl-[acp] methyl ester. Malonyl-[acp] methyl ester + Malonyl-[acyl-carrier protein] <=> 3-Ketoglutaryl-[acp] methyl ester + CO2 + Acyl-carrier protein (R10115, EC 2.3.1.179, 2.3.1.41). Catalysed by 3-oxoacyl-[acyl-carrier-protein] synthase I: fabB (PBN92_16150); 3-oxoacyl-[acyl-carrier-protein] synthase II: fabF (PBN92_08055).
3. 3-Ketoglutaryl-[acp] methyl ester => 3-Hydroxyglutaryl-[acp] methyl ester. 3-Ketoglutaryl-[acp] methyl ester + NADPH + H+ <=> 3-Hydroxyglutaryl-[acp] methyl ester + NADP+ (R10116, EC 1.1.1.100). Catalysed by 3-oxoacyl-[acyl-carrier protein] reductase: PBN92_06375, PBN92_06470, fabG (PBN92_08045), fabG (PBN92_14570).
4. 3-Hydroxyglutaryl-[acp] methyl ester => Enoylglutaryl-[acp] methyl ester. 3-Hydroxyglutaryl-[acp] methyl ester <=> Enoylglutaryl-[acp] methyl ester + H2O (R10117, EC 4.2.1.59). Catalysed by 3-hydroxyacyl-[acyl-carrier-protein] dehydratase: fabZ (PBN92_12675).
5. Enoylglutaryl-[acp] methyl ester => Glutaryl-[acp] methyl ester. Enoylglutaryl-[acp] methyl ester + NADPH + H+ <=> Glutaryl-[acp] methyl ester + NADP+ (R10118, EC 1.3.1.10). Catalysed by enoyl-[acyl-carrier protein] reductase I: PBN92_09675.
6. Glutaryl-[acp] methyl ester => 3-Ketopimeloyl-[acp] methyl ester. Glutaryl-[acp] methyl ester + Malonyl-[acyl-carrier protein] <=> 3-Ketopimeloyl-[acp] methyl ester + CO2 + Acyl-carrier protein (R10119, EC 2.3.1.179, 2.3.1.41). Catalysed by 3-oxoacyl-[acyl-carrier-protein] synthase I: fabB; 3-oxoacyl-[acyl-carrier-protein] synthase II: fabF.
7. 3-Ketopimeloyl-[acp] methyl ester => 3-Hydroxypimeloyl-[acp] methyl ester. 3-Ketopimeloyl-[acp] methyl ester + NADPH + H+ <=> 3-Hydroxypimeloyl-[acp] methyl ester + NADP+ (R10120, EC 1.1.1.100). Catalysed by 3-oxoacyl-[acyl-carrier protein] reductase: PBN92_06375, PBN92_06470, fabG.
8. 3-Hydroxypimeloyl-[acp] methyl ester => Enoylpimeloyl-[acp] methyl ester. 3-Hydroxypimeloyl-[acp] methyl ester <=> Enoylpimeloyl-[acp] methyl ester + H2O (R10121, EC 4.2.1.59). Catalysed by 3-hydroxyacyl-[acyl-carrier-protein] dehydratase: fabZ.
9. Enoylpimeloyl-[acp] methyl ester => Pimeloyl-[acyl-carrier protein] methyl ester. Enoylpimeloyl-[acp] methyl ester + NADPH + H+ <=> Pimeloyl-[acyl-carrier protein] methyl ester + NADP+ (R10122, EC 1.3.1.10). Catalysed by enoyl-[acyl-carrier protein] reductase I: PBN92_09675.
10. Pimeloyl-[acyl-carrier protein] methyl ester => Pimeloyl-[acyl-carrier protein]. Reaction R09725. No gene is listed for this step.

Further reactions:
* 8-Amino-7-(carboxyamino)nonanoate => Dethiobiotin. 8-Amino-7-(carboxyamino)nonanoate + ATP <=> Dethiobiotin + ADP + Orthophosphate (R12934, EC 6.3.3.3). Catalysed by dethiobiotin synthetase: bioD.
* Biotin => Biotinyl-5'-AMP. ATP + Biotin <=> Diphosphate + Biotinyl-5'-AMP (R01074, EC 6.3.4.15). Catalysed by BirA family transcriptional regulator, biotin operon repressor / biotin---[acetyl-CoA-carboxylase] ligase: PBN92_01795, PBN92_02995.
* Biotinyl-5'-AMP => Holo-[carboxylase]. Biotinyl-5'-AMP + Apo-[carboxylase] <=> AMP + Holo-[carboxylase] (R05145, EC 6.3.4.15). Catalysed by BirA family transcriptional regulator, biotin operon repressor / biotin---[acetyl-CoA-carboxylase] ligase: PBN92_01795, PBN92_02995.

The pathway described above: Biotin metabolism - Marinobacter alkaliphilus
KEGG pathway mall00780
Class: Metabolism > Metabolism of cofactors and vitamins

Biotin (vitamin H or vitamin B7) is the essential cofactor of biotin-dependent carboxylases, such as pyruvate carboxylase and acetyl-CoA carboxylase. Mammals cannot synthesize biotin, while in bacteria, fungi, and plants it is synthesized from pimelate thioester through different pathways. In E. coli and many organisms, pimelate thioester is derived from malonyl-ACP. The pathway starts with the methylation to malonyl-ACP methyl ester, followed by the fatty acid chain elongation cycle to form pimeloyl-ACP methyl ester, which is then demethylated to form pimeloyl-ACP. Pimeloyl-ACP is converted to biotin through the final four steps in the biotin bicyclic ring assembly, which are conserved among biotin-producing organisms. In B. subtilis, biotin is derived from pimeloyl-ACP formed by oxidative cleavage of long-chain acyl-ACPs. Some bacteria synthesize biotin from pimeloyl-CoA derived from pimelate. Biotin is covalently attached to biotin-dependent carboxylase by biotin protein ligase, also known as holocarboxylase synthase in mammals, to form an active holocarboxylase. After degradation of the biotinylated carboxylase into biocytin, it is further degraded by biotinidase to release free biotin, which is recycled in holocarboxylase synthesis. Biotin is catabolized by beta-oxidation of the valeric acid side chain or oxidation of sulfur in the heterocyclic ring.

Modules complete in this genome:
* Biotin biosynthesis, pimeloyl-ACP/CoA => biotin (M00123)
